Isoleucine, leucine, valine biosynthesis in Allochromatium vinosum DSM 180

Genome GCF_000025485.1 (Gammaproteobacteria); 10 of 11 orthologous groups present.

- IlvA, Threonine deaminase (COG1171; EC 4.3.1.19): ALVIN_RS11025 (WP_012971403.1, 506 aa)
- IlvB, Acetolactate synthase large subunit (COG0028; EC 2.2.1.6): ALVIN_RS04700 (WP_012970167.1, 587 aa), ALVIN_RS12990 (WP_012971780.1, 577 aa)
- IlvH, Acetolactate synthase small subunit (COG0440; EC 2.2.1.6): ALVIN_RS04705 (WP_012970168.1, 163 aa)
- IlvC, Ketol-acid reductoisomerase (COG0059; EC 1.1.1.86): ALVIN_RS04710 (WP_190275529.1, 338 aa)
- IlvD, Dihydroxyacid dehydratase (COG0129; EC 4.2.1.9): ALVIN_RS09575 (WP_012971122.1, 615 aa)
- LeuA, Isopropylmalate synthase (COG0119; EC 2.3.3.13): ALVIN_RS01770 (WP_012969593.1, 516 aa), ALVIN_RS06805 (WP_012970588.1, 547 aa), ALVIN_RS07410 (WP_012970706.1, 384 aa), ALVIN_RS10770 (WP_012971355.1, 327 aa), ALVIN_RS14770 (WP_043796377.1, 509 aa)
- LeuC, 3-isopropylmalate dehydratase large subunit (COG0065; EC 4.2.1.33): ALVIN_RS07970 (WP_012970815.1, 467 aa)
- LeuD, 3-isopropylmalate dehydratase small subunit (COG0066; EC 4.2.1.33): ALVIN_RS07965 (WP_012970814.1, 212 aa)
- IlvE, Branched-chain amino acid aminotransferase (COG0115; EC 2.6.1.42): ALVIN_RS09390 (WP_012971085.1, 284 aa), ALVIN_RS10480 (WP_012971296.1, 307 aa), ALVIN_RS14285 (WP_012972036.1, 286 aa)
- AspB, Alanine aminotransferase (COG0436; EC 2.6.1.2): ALVIN_RS01795 (WP_012969598.1, 396 aa), ALVIN_RS02040 (WP_012969645.1, 402 aa), ALVIN_RS10590 (WP_012971318.1, 400 aa), ALVIN_RS11365 (WP_012971471.1, 410 aa)
Not found in this genome: TyrB (COG1448)
